Fructose and mannose metabolism - Phocoena phocoena (harbor porpoise)
KEGG pathway pphc00051
Organism: Phocoena phocoena (harbor porpoise) (Eukaryotes > Animals > Mammals > Artiodactyla)
Derived from the reference map by orthology, which does not show that the pathway is active here.
Only part of this genome's gene assignments is listed here.
Class: Metabolism > Carbohydrate metabolism

## GDP-Man biosynthesis, Man => GDP-Man (module M01015, complete in this genome)
1. D-Mannose => D-Mannose 6-phosphate. ATP + D-Mannose <=> ADP + D-Mannose 6-phosphate (R01326, EC 2.7.1.1). Catalysed by hexokinase: HK3 (136121465), HK2 (136133864), HKDC1 (136136466), HK1 (136136467).
2. D-Mannose 6-phosphate <=> D-Mannose 1-phosphate (R01818, EC 5.4.2.8). Catalysed by phosphomannomutase: PMM1 (136130566), PMM2 (136134948).
3. D-Mannose 1-phosphate => GDP-mannose. GTP + D-Mannose 1-phosphate <=> Diphosphate + GDP-mannose (R00885, EC 2.7.7.13). Catalysed by mannose-1-phosphate guanylyltransferase: GMPPA (136125492), GMPPB (136129230).

## GDP-L-Fuc biosynthesis, GDP-Man => GDP-L-Fuc (module M01016, complete in this genome)
1. GDP-mannose => GDP-4-dehydro-6-deoxy-D-mannose. GDP-mannose <=> GDP-4-dehydro-6-deoxy-D-mannose + H2O (R00888, EC 4.2.1.47). Catalysed by GDPmannose 4,6-dehydratase: GMDS (136129162).
2. GDP-4-dehydro-6-deoxy-D-mannose => GDP-L-fucose. GDP-L-fucose + NADP+ <=> GDP-4-dehydro-6-deoxy-D-mannose + NADPH + H+ (R05692, EC 1.1.1.271). Catalysed by GDP-L-fucose synthase: GFUS (136137048).

## Further reactions
- D-Fructose 6-phosphate <=> D-Mannose 6-phosphate. D-Mannose 6-phosphate <=> D-Fructose 6-phosphate (R00772, EC 5.3.1.8). Catalysed by mannose-6-phosphate isomerase: MPI (136118148).
- D-Fructose => D-Fructose 6-phosphate. ATP + D-Fructose <=> ADP + D-Fructose 6-phosphate (R00760, EC 2.7.1.1). Catalysed by hexokinase: HK3, HK2, HKDC1, HK1.
- D-Fructose 6-phosphate => D-Fructose 1,6-bisphosphate. ATP + D-Fructose 6-phosphate <=> ADP + D-Fructose 1,6-bisphosphate (R00756, EC 2.7.1.11). Catalysed by 6-phosphofructokinase 1: PFKP (136118593), PFKL (136122939), PFKM (136130381).
- D-Fructose 1,6-bisphosphate => D-Fructose 6-phosphate. D-Fructose 1,6-bisphosphate + H2O <=> D-Fructose 6-phosphate + Orthophosphate (R00762, EC 3.1.3.11). Catalysed by fructose-1,6-bisphosphatase I: FBP2 (136124061), FBP1 (136124068).
- D-Fructose 1,6-bisphosphate <=> D-Glyceraldehyde 3-phosphate. D-Fructose 1,6-bisphosphate <=> Glycerone phosphate + D-Glyceraldehyde 3-phosphate (R01068, EC 4.1.2.13). Catalysed by fructose-bisphosphate aldolase, class I: ALDOB (136125191), ALDOA (136135682), ALDOC (136139241).
- D-Glyceraldehyde 3-phosphate <=> Glycerone phosphate (R01015, EC 5.3.1.1). Catalysed by triosephosphate isomerase (TIM): TPI1 (136130992).
- beta-D-Fructose 2,6-bisphosphate => D-Fructose 6-phosphate. beta-D-Fructose 2,6-bisphosphate + H2O <=> D-Fructose 6-phosphate + Orthophosphate (R00763, EC 3.1.3.46). Catalysed by 6-phosphofructo-2-kinase / fructose-2,6-biphosphatase 3: PFKFB3 (136118731); fructose-2,6-bisphosphatase: TIGAR (136131253); 6-phosphofructo-2-kinase / fructose-2,6-biphosphatase 1: PFKFB1 (136142632); 6-phosphofructo-2-kinase / fructose-2,6-biphosphatase 2: PFKFB2 (136139618); 6-phosphofructo-2-kinase / fructose-2,6-biphosphatase 4: PFKFB4 (136129906).
- D-Fructose => D-Fructose 1-phosphate. ATP + D-Fructose <=> ADP + D-Fructose 1-phosphate (R00866, EC 2.7.1.3). Catalysed by ketohexokinase: KHK (136133756).
- D-Fructose 1-phosphate <=> Glycerone phosphate + D-Glyceraldehyde (R02568, EC 4.1.2.13). Catalysed by fructose-bisphosphate aldolase, class I: ALDOB, ALDOA, ALDOC.
- D-Glyceraldehyde => D-Glyceraldehyde 3-phosphate. ATP + D-Glyceraldehyde <=> ADP + D-Glyceraldehyde 3-phosphate (R01059, EC 2.7.1.28). Catalysed by triose/dihydroxyacetone kinase / FAD-AMP lyase (cyclizing): TKFC (136126345).
- beta-D-Fructose 2,6-bisphosphate => beta-D-Fructose 6-phosphate. beta-D-Fructose 2,6-bisphosphate + H2O <=> beta-D-Fructose 6-phosphate + Orthophosphate (R02731, EC 3.1.3.46). Catalysed by 6-phosphofructo-2-kinase / fructose-2,6-biphosphatase 3: PFKFB3; fructose-2,6-bisphosphatase: TIGAR.
- D-Sorbitol <=> D-Fructose. D-Sorbitol + NAD+ <=> D-Fructose + NADH + H+ (R00875, EC 1.1.1.14). Catalysed by L-iditol 2-dehydrogenase: SORD (136118137).
- D-Sorbitol <=> alpha-D-Glucose. D-Sorbitol + NADP+ <=> alpha-D-Glucose + NADPH + H+ (R01787, EC 1.1.1.21). Catalysed by aldehyde reductase: 136127947, AKR1B1 (136128060).
- L-Fucose 1-phosphate <=> GDP-L-fucose. GTP + L-Fucose 1-phosphate <=> Diphosphate + GDP-L-fucose (R01951, EC 2.7.7.30). Catalysed by fucose-1-phosphate guanylyltransferase: FPGT (136137380).
- L-Fucose => L-Fucono-1,5-lactone. L-Fucose + NAD+ <=> L-Fucono-1,5-lactone + NADH + H+ (R08926, EC 1.1.1.122). Catalysed by D-threo-aldose 1-dehydrogenase: HSD17B14 (136140646).
- L-Fuconate => 2-Dehydro-3-deoxy-L-fuconate. L-Fuconate <=> 2-Dehydro-3-deoxy-L-fuconate + H2O (R03688, EC 4.2.1.68). Catalysed by L-fuconate dehydratase: ENOSF1 (136132684).
- alpha-L-Fucopyranose <=> beta-L-Fucopyranose (R10764, EC 5.1.3.29). Catalysed by L-fucose mutarotase: FUOM (136136548).

## Modules complete in this genome
- GDP-L-Fuc biosynthesis, GDP-Man => GDP-L-Fuc (M01016)
- GDP-Man biosynthesis, Man => GDP-Man (M01015)
- GDP-Man biosynthesis, Fru-6P => GDP-Man (M01000)
